KEGG_METHYL-CPG-BINDING_DOMAIN_PROTEIN_4
Populus trichocarpa, PlantGSEA

methyl-CpG-binding domain protein 4

Genes (5):
- Potri.012G037700
- Potri.014G187000
- Potri.014G187300
- Potri.014G187500
- Potri.014G189400
